BMID000000141998_fly (Mouse-GEM): alpha-Linolenic acid metabolism
Organism: Drosophila melanogaster
5 reactions and 40 genes.
The model file names no subsystems; reactions are grouped by the subsystem or pathway that their identifiers have in BiGG, VMH, KEGG or MetaCyc, so a group may be only a fragment of its pathway.

reaction | equation | compartment | EC | gene rule | PMID
MNXR60557_i: 1 FADH2 + 1 OPC4-trans-2-enoyl-CoA = 1 OPC4-CoA + 1 FAD | FADH2 + OPC4-trans-2-enoyl-CoA -> FAD + OPC4-CoA | intracellular | 1.3.3.6 | Dmel_CG17544_i or Dmel_CG4586_i or Dmel_CG5009_i or Dmel_CG5009_2_i or Dmel_CG9527_i or Dmel_CG9527_2_i or Dmel_CG9707_i or Dmel_CG9709_i | -
MNXR60556_i: 1 FADH2 + 1 OPC6-trans-2-enoyl-CoA = 1 OPC6-CoA + 1 FAD | FADH2 + OPC6-trans-2-enoyl-CoA -> FAD + OPC6-CoA | intracellular | 1.3.3.6 | Dmel_CG17544_i or Dmel_CG4586_i or Dmel_CG5009_i or Dmel_CG5009_2_i or Dmel_CG9527_i or Dmel_CG9527_2_i or Dmel_CG9707_i or Dmel_CG9709_i | -
MNXR60555_i: 1 FADH2 + 1 OPC8-trans-2-enoyl-CoA = 1 OPC8-CoA + 1 FAD | FADH2 + OPC8-trans-2-enoyl-CoA -> FAD + OPC8-CoA | intracellular | 1.3.3.6 | Dmel_CG17544_i or Dmel_CG4586_i or Dmel_CG5009_i or Dmel_CG5009_2_i or Dmel_CG9527_i or Dmel_CG9527_2_i or Dmel_CG9707_i or Dmel_CG9709_i | -
MNXR48832_i: 1 alpha-linolenate + 1 1-acylglycerophosphocholine = 1 a 1,2-diacyl-sn-glycero-3-phosphocholine + 1 H2O | 1-acylglycerophosphocholine + alpha-linolenate <-> H2O + a 1,2-diacyl-sn-glycero-3-phosphocholine | intracellular | 3.1.1.4 | Dmel_CG11124_i or Dmel_CG11124_2_i or Dmel_CG14507_i or Dmel_CG1583_i or Dmel_CG17035_i or Dmel_CG17035_2_i or Dmel_CG3009_i or Dmel_CG3009_2_i or Dmel_CG6718_i or Dmel_CG6718_2_i or MetaCyc_FBGN0031990_MONOMER_i or MetaCyc_FBGN0035697_MONOMER_i or MetaCyc_FBGN0046710_MONOMER_i or MetaCyc_FBGN0046707_MONOMER_i or MetaCyc_FBGN0046708_MONOMER_i or MetaCyc_FBGN0046712_MONOMER_i or MetaCyc_FBGN0046709_MONOMER_i or MetaCyc_FBGN0046711_MONOMER_i or MetaCyc_FBGN0029720_MONOMER_i or MetaCyc_FBGN0029761_MONOMER_i or MetaCyc_FBGN0030013_MONOMER_i or MetaCyc_FBGN0052741_MONOMER_i or MetaCyc_FBGN0259161_MONOMER_i or MetaCyc_FBGN0039655_MONOMER_i or MetaCyc_FBGN0085404_MONOMER_i or MetaCyc_FBGN0036053_MONOMER_i or MetaCyc_FBGN0036184_MONOMER_i or MetaCyc_FBGN0036366_MONOMER_i or MetaCyc_FBGN0036545_MONOMER_i or MetaCyc_FBGN0033170_MONOMER_i or MetaCyc_FBGN0050184_MONOMER_i or MetaCyc_FBGN0050503_MONOMER_i | -
MNXR60536_i: 1 2-acylglycerophosphocholine + 1 alpha-linolenate = 1 a 1,2-diacyl-sn-glycero-3-phosphocholine + 1 H2O | 2-acylglycerophosphocholine + alpha-linolenate -> H2O + a 1,2-diacyl-sn-glycero-3-phosphocholine | intracellular | 3.1.1.32 | Dmel_CG11124_i or Dmel_CG11124_2_i or Dmel_CG14507_i or Dmel_CG1583_i or Dmel_CG17035_i or Dmel_CG17035_2_i or Dmel_CG3009_i or Dmel_CG3009_2_i or Dmel_CG6718_i or Dmel_CG6718_2_i | -

Genes: Dmel_CG17544_i, Dmel_CG4586_i, Dmel_CG5009_i, Dmel_CG5009_2_i, Dmel_CG9527_i, Dmel_CG9527_2_i, Dmel_CG9707_i, Dmel_CG9709_i, Dmel_CG11124_i, Dmel_CG11124_2_i, Dmel_CG14507_i, Dmel_CG1583_i, Dmel_CG17035_i, Dmel_CG17035_2_i, Dmel_CG3009_i, Dmel_CG3009_2_i, Dmel_CG6718_i, Dmel_CG6718_2_i, MetaCyc_FBGN0031990_MONOMER_i, MetaCyc_FBGN0035697_MONOMER_i, MetaCyc_FBGN0046710_MONOMER_i, MetaCyc_FBGN0046707_MONOMER_i, MetaCyc_FBGN0046708_MONOMER_i, MetaCyc_FBGN0046712_MONOMER_i, MetaCyc_FBGN0046709_MONOMER_i, MetaCyc_FBGN0046711_MONOMER_i, MetaCyc_FBGN0029720_MONOMER_i, MetaCyc_FBGN0029761_MONOMER_i, MetaCyc_FBGN0030013_MONOMER_i, MetaCyc_FBGN0052741_MONOMER_i, MetaCyc_FBGN0259161_MONOMER_i, MetaCyc_FBGN0039655_MONOMER_i, MetaCyc_FBGN0085404_MONOMER_i, MetaCyc_FBGN0036053_MONOMER_i, MetaCyc_FBGN0036184_MONOMER_i, MetaCyc_FBGN0036366_MONOMER_i, MetaCyc_FBGN0036545_MONOMER_i, MetaCyc_FBGN0033170_MONOMER_i, MetaCyc_FBGN0050184_MONOMER_i, MetaCyc_FBGN0050503_MONOMER_i